EMBL GEMs Oceanithermus profundus DSM 14977: Methylglyoxal Metabolism
Organism: Oceanithermus profundus DSM 14977
3 reactions and 2 genes.
The model file names no subsystems; reactions are grouped by the subsystem or pathway that their identifiers have in BiGG, VMH, KEGG or MetaCyc, so a group may be only a fragment of its pathway.

1. Hydroxyacylglutathione hydrolase, EC 3.1.2.6
   H2O + (R)-S-Lactoylglutathione => Reduced glutathione + H+ + D-Lactate  (cytosol)
   Genes: WP_013458707.1

2. Methylglyoxal synthase, EC 4.2.3.3
   Dihydroxyacetone phosphate => Methylglyoxal + Phosphate  (cytosol)
   Genes: WP_013456754.1 (can also be spontaneous)

3. L-Lactaldehyde:NADP+ 1-oxidoreductase, EC 1.2.1.49
   H+ + Methylglyoxal + NADPH => L-Lactaldehyde + NADP+  (cytosol)

Genes: WP_013458707.1, WP_013456754.1